MapMan bin: Amino acid metabolism > degradation > branched-chain amino acid > leucine > methylcrotonoyl-CoA carboxylase heterodimer
Species: Zoysia japonica ssp. nagirizaki
Database: MapMan bin assignment (PLAZA 5.0)
Identifier: 4.2.7.5.1
Parent bin: Amino acid metabolism > degradation > branched-chain amino acid > leucine
Child terms with annotated genes: Amino acid metabolism > degradation > branched-chain amino acid > leucine > methylcrotonoyl-CoA carboxylase heterodimer > subunit beta (1)

Amino acid metabolism > degradation > branched-chain amino acid > leucine > methylcrotonoyl-CoA carboxylase heterodimer > subunit beta (1):
- Zjn_sc00091.1.g00940.1.am.mkhc
